Organism: Arabidopsis thaliana
Source: PlantRegMap

Targets from ChIP-seq or literature (5):
TRY, MUM4, MYB66, PLDP1, EXPA7

Regulon: GL2 targets
Transcription factor gene: AT1G79840
